C5-Branched dibasic acid metabolism - Pendulispora albinea
KEGG pathway palj00660
Organism: Pendulispora albinea (Prokaryotes > Bacteria > Myxococcota > Pendulispora)
The steps and any description are KEGG's general ones. This genome's genes are matched to them by orthology.
Only part of this genome's gene assignments is listed here.
Class: Metabolism > Carbohydrate metabolism

Isoleucine biosynthesis, pyruvate => 2-oxobutanoate (module M00535, partly present):
(1) Pyruvate => (R)-2-Methylmalate. Reaction R07399.
(2) (R)-2-Methylmalate <=> 2-Methylmaleate. (R)-2-Methylmalate <=> 2-Methylmaleate + H2O (R03896, EC 4.2.1.35). Catalysed by 3-isopropylmalate/(R)-2-methylmalate dehydratase large subunit: leuC (LZC94_07345), leuC (LZC94_16510); 3-isopropylmalate/(R)-2-methylmalate dehydratase small subunit: leuD (LZC94_07350), leuD (LZC94_16515).
(3) 2-Methylmaleate <=> D-erythro-3-Methylmalate. 2-Methylmaleate + H2O <=> D-erythro-3-Methylmalate (R03898, EC 4.2.1.35). Catalysed by 3-isopropylmalate/(R)-2-methylmalate dehydratase large subunit: leuC; 3-isopropylmalate/(R)-2-methylmalate dehydratase small subunit: leuD.
(4) D-erythro-3-Methylmalate <=> 2-Oxobutanoate. 2-Oxobutanoate + CO2 + NADH + H+ <=> D-erythro-3-Methylmalate + NAD+ (R00994, EC 1.1.1.85). Catalysed by 3-isopropylmalate dehydrogenase: leuB (LZC94_07380), LZC94_39235.

Further reactions:
* Pyruvate => (S)-2-Acetolactate. (S)-2-Acetolactate + CO2 <=> 2 Pyruvate (R00226, EC 2.2.1.6). Catalysed by acetolactate synthase I/II/III large subunit: LZC94_21905; acetolactate synthase I/III small subunit: ilvN (LZC94_16495).
* (S)-2-Acetolactate => (R)-Acetoin. (S)-2-Acetolactate <=> (R)-Acetoin + CO2 (R02948, EC 4.1.1.5). Catalysed by acetolactate decarboxylase: budA (LZC94_41745).
* Itaconate <=> Itaconyl-CoA. ATP + Itaconate + CoA <=> ADP + Orthophosphate + Itaconyl-CoA (R02404, EC 6.2.1.5). Catalysed by succinyl-CoA synthetase alpha subunit: sucD (LZC94_08405); succinyl-CoA synthetase beta subunit: sucC (LZC94_08400).
